PRPP biosynthesis

Organism: Theobroma cacao
Source: CocoaCyc enzyme list, placed on PMN pathways by enzyme name (computationally predicted pathway/genome database)

Identifier: PWY0-662
Synonyms: 5-phosphoribosyl 1-pyrophosphate biosynthesis
Pathway class: Sugar Phosphate Biosynthesis
Linked pathways: D-ribose 5-phosphate -> pentose phosphate pathway (non-oxidative branch) -> ribose phosphorylation
Evidence in the reference record: experimental

Summary (from the reference record of this pathway):
General background: Phosphoribosyl-α-1-diphosphate (PRPP) is the starting point for the de novo biosynthesis of purines (see DENOVOPURINE3-PWY, superpathway of purine nucleotides de novo biosynthesis I) and histidine biosynthesis and is the phosphoribosyl donor involved in the biosynthesis and salvage of pyrimidines (see UMP biosynthesis, pyrimidine salvage pathway) and tryptophan biosynthesis. Therefore PRPP synthases catalyzing PRPP are believed to be essential for all free living organisms [PMID 15820655]. PRPP may be synthesized from ribose 5-phosphate by PRPP synthase or, alternately, by the enzymes phosphopentomutase, ribose 1-phosphokinase (putative), and ribose 1,5-bisphosphokinase as shown in E. coli [PMID 12700258]. About the pathway: The PRPP synthases catalyzing the formation of PRPP from ribose 5-phosphate (RPP) can be divided into two classes. Class 1 comprises the 'classical' PRPP synthases requiring inorganic phosphate (Pi) for maximal activity. Class 2 is a recently discovered novel group of PRPP synthases which do not need Pi for activity, exhibit a low specificity for diphosphoryl donors and lack allosteric regulation [PMID 11278632] [PMID 11604537]. The genes encoding four isoforms of 5-phospho-D-ribosyl alpha-1-diphosphate synthase, i.e. PRPP synthases 1 to 4 have been identified in Arabidopsis thaliana and partially characterized. PRPP synthases 1 and 2 belong to the classic class I and reach maximal activity only when provided with Pi whereas PRPP synthases 3 and 4 were independent of Pi for activity [PMID 10082968]. The occurrence of those two classes of PRPP synthases in plants has been discussed as a functional redundancy that may support the PRPP formation over a wide range and more independent of intracellular Pi concentrations.

Reaction steps:
1. D-ribose 5-phosphate + ATP => H+ + 5-phospho-α-D-ribose 1-diphosphate + AMP (EC 2.7.6.1; PRPPSYN-RXN)
   enzyme: ribose-phosphate diphosphokinase, encoded by Thecc.10G000700, Thecc.03G233000, Thecc.01G162300, Thecc.02G257500

Genes (4): Thecc.10G000700, Thecc.03G233000, Thecc.01G162300, Thecc.02G257500
